MapMan bin: RNA processing > pre-mRNA splicing > U2-type-intron-specific major spliceosome
Species: Phyllostachys edulis
Database: MapMan bin assignment (PLAZA 5.0)
Identifier: 16.2.1
Parent bin: RNA processing > pre-mRNA splicing
Child terms with annotated genes: RNA processing > pre-mRNA splicing > U2-type-intron-specific major spliceosome > U1 small nuclear ribonucleoprotein particle (snRNP) (27); RNA processing > pre-mRNA splicing > U2-type-intron-specific major spliceosome > U2 small nuclear ribonucleoprotein particle (snRNP) (40); RNA processing > pre-mRNA splicing > U2-type-intron-specific major spliceosome > U4/U6 small nuclear ribonucleoprotein particle (snRNP) (14); RNA processing > pre-mRNA splicing > U2-type-intron-specific major spliceosome > U5 small nuclear ribonucleoprotein particle (snRNP) (11); RNA processing > pre-mRNA splicing > U2-type-intron-specific major spliceosome > U4/U6 U5 small nuclear ribonucleoprotein particle (snRNP) (9)

RNA processing > pre-mRNA splicing > U2-type-intron-specific major spliceosome > U1 small nuclear ribonucleoprotein particle (snRNP) (27):
PH02Gene22773 PH02Gene09066 PH02Gene22467 PH02Gene09417 PH02Gene25302 PH02Gene35715 PH02Gene19746 PH02Gene34894 PH02Gene38742 PH02Gene51135 PH02Gene13579 PH02Gene30575 PH02Gene43905 PH02Gene30445 PH02Gene08350 PH02Gene14040 PH02Gene30367 PH02Gene24344 PH02Gene11616 PH02Gene19790 PH02Gene29071 PH02Gene30083 PH02Gene08852 PH02Gene06328 PH02Gene47174
PH02Gene30421 PH02Gene29791

RNA processing > pre-mRNA splicing > U2-type-intron-specific major spliceosome > U2 small nuclear ribonucleoprotein particle (snRNP) (40):
PH02Gene00022, PH02Gene02099, PH02Gene03068, PH02Gene03468, PH02Gene04254, PH02Gene04626, PH02Gene04813, PH02Gene08394, PH02Gene08891, PH02Gene09774, PH02Gene12613, PH02Gene14357, PH02Gene15923, PH02Gene16307, PH02Gene16629, PH02Gene16758, PH02Gene18278, PH02Gene18470, PH02Gene27031, PH02Gene27564, PH02Gene27797, PH02Gene27798, PH02Gene29175, PH02Gene30052, PH02Gene31053,
PH02Gene34563, PH02Gene34757, PH02Gene35300, PH02Gene35379, PH02Gene36460, PH02Gene39039, PH02Gene39061, PH02Gene42155, PH02Gene42993, PH02Gene44810, PH02Gene45009, PH02Gene45174, PH02Gene47412, PH02Gene47512, PH02Gene47743

RNA processing > pre-mRNA splicing > U2-type-intron-specific major spliceosome > U4/U6 small nuclear ribonucleoprotein particle (snRNP) (14):
PH02Gene05009, PH02Gene08132, PH02Gene08254, PH02Gene16462, PH02Gene19140, PH02Gene20179, PH02Gene21905, PH02Gene25852, PH02Gene27499, PH02Gene33114, PH02Gene37163, PH02Gene42460, PH02Gene49566, PH02Gene49702

RNA processing > pre-mRNA splicing > U2-type-intron-specific major spliceosome > U5 small nuclear ribonucleoprotein particle (snRNP) (11):
- PH02Gene28409
- PH02Gene42178
- PH02Gene22491
- PH02Gene35977
- PH02Gene12704
- PH02Gene14855
- PH02Gene50452
- PH02Gene27864
- PH02Gene17249
- PH02Gene13948
- PH02Gene11608

RNA processing > pre-mRNA splicing > U2-type-intron-specific major spliceosome > U4/U6 U5 small nuclear ribonucleoprotein particle (snRNP) (9):
- PH02Gene05784
- PH02Gene06009
- PH02Gene07258
- PH02Gene12277
- PH02Gene37163
- PH02Gene37830
- PH02Gene49008
- PH02Gene49566
- PH02Gene51471
